Organism: Brevundimonas alba. Proteins placed by automatic annotation (unreviewed entries).

Sub-pathway: (S)-dihydroorotate from bicarbonate
Step 1 of 3: carbamoyl-phosphate synthase (glutamine-hydrolyzing) (EC 6.3.5.5); glutaminase (EC 3.5.1.2). Genes: carA (GGQ87_001710, A0A7X6BNJ0)
  hydrogencarbonate + L-glutamine + 2 ATP + H2O = carbamoyl phosphate + L-glutamate + 2 ADP + phosphate + 2 H(+) [RHEA:18633]
  L-glutamine + H2O = L-glutamate + NH4(+) [RHEA:15889]
Step 1 of 3: carbamoyl-phosphate synthase (glutamine-hydrolyzing) (EC 6.3.5.5); carbamoyl-phosphate synthase (ammonia) (EC 6.3.4.16). Genes: carB (GGQ87_001702, A0A7X5YKP8)
  hydrogencarbonate + L-glutamine + 2 ATP + H2O = carbamoyl phosphate + L-glutamate + 2 ADP + phosphate + 2 H(+) [RHEA:18633]
  hydrogencarbonate + NH4(+) + 2 ATP = carbamoyl phosphate + 2 ADP + phosphate + 2 H(+) [RHEA:18029]
Step 2 of 3: aspartate carbamoyltransferase (EC 2.1.3.2). Genes: pyrB (GGQ87_002431, A0A7X5YMW9)
  carbamoyl phosphate + L-aspartate = N-carbamoyl-L-aspartate + phosphate + H(+) [RHEA:20013]

Sub-pathway: orotate from (S)-dihydroorotate (quinone route)
Step 1 of 1: dihydroorotate dehydrogenase (quinone) (EC 1.3.5.2). Genes: pyrD (GGQ87_000517, A0A7X5YIG1)
  (S)-dihydroorotate + a quinone = orotate + a quinol [RHEA:30187]

Sub-pathway: UMP from orotate
Step 1 of 2: orotate phosphoribosyltransferase (EC 2.4.2.10). Genes: pyrE (GGQ87_002704, A0A7X6BPX7)
  orotidine 5'-phosphate + diphosphate = orotate + 5-phospho-alpha-D-ribose 1-diphosphate [RHEA:10380]
Step 2 of 2: orotidine-5'-phosphate decarboxylase (EC 4.1.1.23). Genes: pyrF (GGQ87_001030, A0A7X5YJK9)
  orotidine 5'-phosphate + H(+) = UMP + CO2 [RHEA:11596]

Pathway: UMP biosynthesis via de novo pathway (pyrimidine metabolism) in Brevundimonas alba.
